Pathway: Vancomycin resistance - Devosia polycyclovorans
KEGG pathway dpv01502
Organism: Devosia polycyclovorans (Prokaryotes > Bacteria > Alphaproteobacteria > Devosia)
Derived from the reference map by orthology, which does not show that the pathway is active here.
Class: Human Diseases > Drug resistance: antimicrobial

[Genes]
* ACE4RL_09140: D-alanine--D-alanine ligase [K01921; EC 6.3.2.4]
* alr (ACE4RL_14255): (GenBank) alanine racemase [K01775; EC 5.1.1.1]
* murF (ACE4RL_09110): (GenBank) UDP-N-acetylmuramoyl-tripeptide--D-alanyl-D-alanine ligase [K01929; EC 6.3.2.10]
* mraY (ACE4RL_09115): (GenBank) phospho-N-acetylmuramoyl-pentapeptide-transferase [K01000; EC 2.7.8.13]
* murG (ACE4RL_09130): (GenBank) undecaprenyldiphospho-muramoylpentapeptide beta-N-acetylglucosaminyltransferase [K02563; EC 2.4.1.227]
